A KEGG organism pathway
Organism: Desulfosarcina ovata subsp. sediminis (Prokaryotes > Bacteria > Thermodesulfobacteriota > Desulfosarcina)
Derived from the reference map by orthology, which does not show that the pathway is active here.

Reaction sequence 1 (genes listed for only part of it)
Step 1: Acetyl-CoA + Oxaloacetate <=> Citrate. Citrate + CoA <=> Acetyl-CoA + H2O + Oxaloacetate (R00351, EC 2.3.3.1, 2.3.3.5). Catalysed by citrate synthase: gltA (DSCO28_58130), DSCO28_35940.
Step 2: Citrate <=> cis-Aconitate. Citrate <=> cis-Aconitate + H2O (R01325, EC 4.2.1.3). Catalysed by aconitate hydratase: acoA_2 (DSCO28_09410).
Step 3: cis-Aconitate <=> Isocitrate. Isocitrate <=> cis-Aconitate + H2O (R01900, EC 4.2.1.3). Catalysed by aconitate hydratase: acoA_2.
Step 4: Isocitrate => Glyoxylate. Reaction R00479. No gene is listed for this step.
Step 5: Acetyl-CoA + Glyoxylate => (S)-Malate. Reaction R00472 or R00473 then R10612. No gene is listed for this step.
Step 6: (S)-Malate <=> Oxaloacetate. (S)-Malate + NAD+ <=> Oxaloacetate + NADH + H+ (R00342, EC 1.1.1.37). Catalysed by malate dehydrogenase: DSCO28_00250, mdh (DSCO28_06510).

Reaction sequence 2 (genes listed for only part of it)
Step 1: Propanoyl-CoA => (S)-Methylmalonyl-CoA. Reaction R01859. No gene is listed for this step.
Step 2: (S)-Methylmalonyl-CoA => (R)-Methylmalonyl-CoA. (R)-Methylmalonyl-CoA <=> (S)-Methylmalonyl-CoA (R02765, EC 5.1.99.1). Catalysed by methylmalonyl-CoA/ethylmalonyl-CoA epimerase: DSCO28_10390, DSCO28_18580, DSCO28_39210, DSCO28_49000, DSCO28_56480.
Step 3: (R)-Methylmalonyl-CoA <=> Succinyl-CoA (R00833, EC 5.4.99.2). Catalysed by methylmalonyl-CoA mutase: DSCO28_41540; methylmalonyl-CoA mutase, N-terminal domain: DSCO28_56410; methylmalonyl-CoA mutase, C-terminal domain: DSCO28_56400.

Further reactions
  Acetyl-CoA => Acetoacetyl-CoA. 2 Acetyl-CoA <=> CoA + Acetoacetyl-CoA (R00238, EC 2.3.1.9). Catalysed by acetyl-CoA C-acetyltransferase: DSCO28_05170, DSCO28_10760, DSCO28_15380, DSCO28_15430, thl_1 (DSCO28_15930), DSCO28_17290, DSCO28_17370, DSCO28_19960, DSCO28_44060, DSCO28_67860, thl_2 (DSCO28_71510).
  (R)-3-Hydroxybutanoyl-CoA => Crotonoyl-CoA. (R)-3-Hydroxybutanoyl-CoA <=> Crotonoyl-CoA + H2O (R03027, EC 4.2.1.55). Catalysed by 3-hydroxybutyryl-CoA dehydratase: phaJ (DSCO28_47180).
  (2S)-Ethylmalonyl-CoA <=> (2R)-Ethylmalonyl-CoA (R09979, EC 5.1.99.1). Catalysed by methylmalonyl-CoA/ethylmalonyl-CoA epimerase: DSCO28_10390, DSCO28_18580, DSCO28_39210, DSCO28_49000, DSCO28_56480.
  2-Phosphoglycolate => Glycolate. 2-Phosphoglycolate + H2O <=> Glycolate + Orthophosphate (R01334, EC 3.1.3.18). Catalysed by phosphoglycolate phosphatase: gph (DSCO28_55080), DSCO28_59450.
  Glycolate + Oxygen <=> Glyoxylate + Hydrogen peroxide (R00475, EC 1.1.3.15). Catalysed by glycolate dehydrogenase FAD-linked subunit: glcD-2 (DSCO28_47750); glycolate dehydrogenase iron-sulfur subunit: DSCO28_47740, DSCO28_48990.
  Hydrogen peroxide => Oxygen. 2 Hydrogen peroxide <=> Oxygen + 2 H2O (R00009, EC 1.11.1.6). Catalysed by catalase: DSCO28_27420, katA (DSCO28_33060).
  Glyoxylate + L-Glutamate => 2-Oxoglutarate + Glycine. Glycine + 2-Oxoglutarate <=> Glyoxylate + L-Glutamate (R00372, EC 2.6.1.-). Catalysed by 2-aminoadipate transaminase: DSCO28_48180.
  Glyoxylate => Glycine. L-Alanine + Glyoxylate <=> Pyruvate + Glycine (R00369, EC 2.6.1.-). Catalysed by 2-aminoadipate transaminase: DSCO28_48180.
  Glycine => L-Serine. 5,10-Methylenetetrahydrofolate + Glycine + H2O <=> Tetrahydrofolate + L-Serine (R00945, EC 2.1.2.1). Catalysed by glycine hydroxymethyltransferase: glyA (DSCO28_49890).
  Glycine => Ammonia. Glycine + Tetrahydrofolate + NAD+ <=> 5,10-Methylenetetrahydrofolate + Ammonia + CO2 + NADH + H+ (R01221, EC 1.4.1.27). Catalysed by glycine cleavage system P protein (glycine dehydrogenase) subunit 1: gcvP (DSCO28_04590), DSCO28_42410; glycine cleavage system P protein (glycine dehydrogenase) subunit 2: DSCO28_04600, gcvPB (DSCO28_42420); dihydrolipoyl dehydrogenase: lpdA_1 (DSCO28_16760), lpdA-1 (DSCO28_50160), lpdA_2 (DSCO28_52050), DSCO28_63940; glycine cleavage system T protein (aminomethyltransferase): DSCO28_42390; glycine cleavage system H protein: gcvH (DSCO28_42400).
  Glycolate => Glyoxylate. Glycolate + Acceptor <=> Glyoxylate + Reduced acceptor (R00476, EC 1.1.99.14). Catalysed by glycolate dehydrogenase FAD-linked subunit: glcD-2; glycolate dehydrogenase iron-sulfur subunit: DSCO28_47740, DSCO28_48990.
  L-Glutamate => L-Glutamine. ATP + L-Glutamate + Ammonia <=> ADP + Orthophosphate + L-Glutamine (R00253, EC 6.3.1.2). Catalysed by glutamine synthetase: glnA (DSCO28_49070).
  D-Glycerate => 2-Phospho-D-glycerate. D-Glycerate + ATP <=> 2-Phospho-D-glycerate + ADP (R08572, EC 2.7.1.165). Catalysed by glycerate 2-kinase: DSCO28_41950.
  Acetate => Acetyl-CoA. ATP + Acetate + CoA <=> AMP + Diphosphate + Acetyl-CoA (R00235, EC 6.2.1.1). Catalysed by acetyl-CoA synthetase: acs (DSCO28_06590), DSCO28_15370, acsA_1 (DSCO28_26680), acsA_2 (DSCO28_26710), DSCO28_46640.
  meso-Tartaric acid <=> 2-Hydroxy-3-oxosuccinate. meso-Tartaric acid + NAD+ <=> 2-Hydroxy-3-oxosuccinate + NADH + H+ (R02545, EC 1.1.1.93). Catalysed by tartrate dehydrogenase/decarboxylase / D-malate dehydrogenase: DSCO28_57860.
  (R,R)-Tartaric acid <=> 2-Hydroxy-3-oxosuccinate. (R,R)-Tartaric acid + NAD+ <=> 2-Hydroxy-3-oxosuccinate + NADH + H+ (R06180, EC 1.1.1.93). Catalysed by tartrate dehydrogenase/decarboxylase / D-malate dehydrogenase: DSCO28_57860.

Compounds on the reference map, across all species
Oxygen; CO2; Ammonia; Pyruvate; Acetyl-CoA; L-Glutamate; 2-Oxoglutarate; Hydrogen peroxide; Acetate; Oxaloacetate; Glycine; Succinate; Glyoxylate; Formate; L-Glutamine; L-Serine; Succinyl-CoA; Propanoyl-CoA; Glycerone phosphate; Butanoyl-CoA; (S)-Malate; Citrate; Glycolate; Hydroxypyruvate; 3-Phospho-D-glycerate; Oxalate; D-Glycerate; Glycolaldehyde; Isocitrate; Oxalyl-CoA; Acetoacetyl-CoA; cis-Aconitate; meso-Tartaric acid; 2-Phospho-D-glycerate; (S)-Methylmalonyl-CoA; Formyl-CoA; Crotonoyl-CoA; Pentanoyl-CoA; (R,R)-Tartaric acid; Dihydroxyfumarate; 2-Phosphoglycolate; 4-Hydroxy-2-oxoglutarate; 2-Hydroxy-3-oxopropanoate; D-Ribulose 1,5-bisphosphate; (R)-Methylmalonyl-CoA; Ethylene glycol; Mesaconate; 3-Ethylmalate; 3-Oxalomalate; 3-Propylmalate; Formyl phosphate; 2-Hydroxy-3-oxoadipate; 2-Hydroxy-3-oxosuccinate; trans-2,3-Epoxysuccinate; (R)-3-Hydroxybutanoyl-CoA; L-threo-3-Methylaspartate; L-Malyl-CoA; L-erythro-3-Methylmalyl-CoA; 2-Methylfumaryl-CoA; N-Formylderivatives; (2S)-Ethylmalonyl-CoA; (2S)-Methylsuccinyl-CoA; (2R)-Ethylmalonyl-CoA; D-Ribulose 1-phosphate

Name of this pathway: Glyoxylate and dicarboxylate metabolism - Desulfosarcina ovata subsp. sediminis
KEGG pathway dov00630
Class: Metabolism > Carbohydrate metabolism

Modules complete in this genome
  Glycine cleavage system (M00621)

Related pathways
  Glycolysis / Gluconeogenesis; Citrate cycle (TCA cycle); Pentose phosphate pathway; Ascorbate and aldarate metabolism; Fatty acid degradation; Purine metabolism; Alanine, aspartate and glutamate metabolism; Glycine, serine and threonine metabolism; Pyruvate metabolism; Carbon fixation by Calvin cycle; Vitamin B6 metabolism; Nitrogen metabolism
